UDP-alpha-D-glucuronate biosynthesis in Chryseotalea sanaruensis

Class: Nucleotide-sugar biosynthesis. Proteins placed by automatic annotation (unreviewed entries).

Sub-pathway: UDP-alpha-D-glucuronate from UDP-alpha-D-glucose
Step 1 of 1: UDP-glucose 6-dehydrogenase (EC 1.1.1.22). Genes: SanaruYs_11040 (A0A401U7M5)
  UDP-alpha-D-glucose + 2 NAD(+) + H2O = UDP-alpha-D-glucuronate + 2 NADH + 3 H(+) [RHEA:23596]
